A KEGG organism pathway
Organism: Candidatus Paracaedimonas acanthamoebae (Prokaryotes > Bacteria > Alphaproteobacteria > Paracaedimonas)
Derived from the reference map by orthology, which does not show that the pathway is active here.

[Reactions]
* D-Tagatose 6-phosphate <=> D-Tagatose 1,6-bisphosphate. D-Tagatose 6-phosphate + ATP <=> D-Tagatose 1,6-bisphosphate + ADP (R03236, EC 2.7.1.11). Catalysed by ATP-dependent phosphofructokinase / diphosphate-dependent phosphofructokinase: IM40_04950.
* D-Glucose 1-phosphate <=> UDP-glucose. UTP + D-Glucose 1-phosphate <=> Diphosphate + UDP-glucose (R00289, EC 2.7.7.9). Catalysed by UTP--glucose-1-phosphate uridylyltransferase: IM40_04075.

Name of this pathway: Galactose metabolism - Candidatus Paracaedimonas acanthamoebae
KEGG pathway caq00052
Class: Metabolism > Carbohydrate metabolism
